MapMan bin: Cellular respiration > glycolysis > cytosolic glycolysis > phosphofructokinase activities > pyrophosphate-dependent phosphofructokinase
Species: Cyanidioschyzon merolae
Database: MapMan bin assignment (Mercator4 X4, Ensembl Plants 39)
Identifier: 2.1.1.1.2
Parent bin: Cellular respiration > glycolysis > cytosolic glycolysis > phosphofructokinase activities

Genes assigned to this bin (1):
- CYME_CMH052C (pyrophosphate--fructose-6-phosphate 1-phosphotransferase, beta subunit)
